Peroxisome - Plasmodium falciparum 3D7
KEGG pathway pfa04146
Organism: Plasmodium falciparum 3D7 (Eukaryotes > Protists > Alveolates > Apicomplexans)
The steps and any description are KEGG's general ones. This genome's genes are matched to them by orthology.
Class: Cellular Processes > Transport and catabolism

Peroxisomes are essential organelles that play a key role in redox signalling and lipid homeostasis. They contribute to many crucial metabolic processes such as fatty acid oxidation, biosynthesis of ether lipids and free radical detoxification. The biogenesis of peroxisomes starts with the early peroxins PEX3, PEX16 and PEX19 and proceeds via several steps. The import of membrane proteins into peroxisomes needs PEX19 for recognition, targeting and insertion via docking at PEX3. Matrix proteins in the cytosol are recognized by peroxisomal targeting signals (PTS) and transported to the docking complex at the peroxisomal membrane. Peroxisomes' deficiencies lead to severe and often fatal inherited peroxisomal disorders (PD). PDs are usually classified in two groups. The first group is disorders of peroxisome biogenesis which include Zellweger syndrome, and the second group is single peroxisomal enzyme deficiencies.

[Genes]
  PF3D7_0502200: protein Mpv17, putative [K13348]
  PF3D7_1200700: acyl-CoA synthetase [K01897; EC 6.2.1.3]
  PF3D7_1238800: acyl-CoA synthetase [K01897; EC 6.2.1.3]
  PF3D7_1253400: acyl-CoA synthetase [K01897; EC 6.2.1.3]
  PF3D7_1479000: acyl-CoA synthetase [K01897; EC 6.2.1.3]
  PF3D7_0215300: acyl-CoA synthetase [K01897; EC 6.2.1.3]
  PF3D7_0215000: acyl-CoA synthetase [K01897; EC 6.2.1.3]
  PF3D7_0401900: acyl-CoA synthetase [K01897; EC 6.2.1.3]
  PF3D7_0301000: acyl-CoA synthetase [K01897; EC 6.2.1.3]
  PF3D7_0731600: acyl-CoA synthetase [K01897; EC 6.2.1.3]
  PF3D7_0525100: acyl-CoA synthetase [K01897; EC 6.2.1.3]
  PF3D7_1372400: acyl-CoA synthetase [K01897; EC 6.2.1.3]
  PF3D7_1345700: isocitrate dehydrogenase [NADP], mitochondrial [K00031; EC 1.1.1.42]
  PF3D7_0814900: superoxide dismutase [Fe] [K04564; EC 1.15.1.1]
  PF3D7_0623500: superoxide dismutase [Fe] [K04564; EC 1.15.1.1]
